Non-phosphorylated Entner-Doudoroff pathway in Elusimicrobiota bacterium

Genome GCA_023213235.1 (Other_Bacteria); 6 of 11 orthologous groups present.

- Gdh, Glucose 1-dehydrogenase (COG1063; EC 1.1.1.47): M0D55_05065 (UPT75085.1, 184 aa), M0D55_05195 (UPT76050.1, 301 aa)
  (1) D-glucose + NADP(+) = D-glucono-1,5-lactone + NADPH + H(+). (2) D-glucose + NAD(+) = D-glucono-1,5-lactone + NADH + H(+)
- Gld, Glucose 1-dehydrogenase (COG2303; EC 1.1.5.9): M0D55_12945 (UPT72826.1, 434 aa), M0D55_18655 (UPT73838.1, 494 aa)
  a quinone + D-glucose = D-glucono-1,5-lactone + a quinol
- Gad, Gluconate dehydratase (COG4948; EC 4.2.1.39): M0D55_02035 (UPT74539.1, 390 aa), M0D55_02975 (UPT74703.1, 359 aa)
  D-gluconate = 2-dehydro-3-deoxy-D-gluconate + H2O
- CutA, Glyceraldehyde dehydrogenase large chain (COG1529; EC 1.2.99.8): M0D55_15175 (UPT73219.1, 567 aa), M0D55_15180 (UPT76132.1, 125 aa)
  D-glyceraldehyde + A + H2O = (R)-glycerate + AH2 + H(+)
- CutC, Glyceraldehyde dehydrogenase small chain (COG2080; EC 1.2.99.8): M0D55_15185 (UPT73220.1, 153 aa)
  D-glyceraldehyde + A + H2O = (R)-glycerate + AH2 + H(+)
- GarK, Glycerate 2-kinase (COG1929; EC 2.7.1.165): M0D55_13880 (UPT72985.1, 347 aa)
  (R)-glycerate + ATP = (2R)-2-phosphoglycerate + ADP + H(+)
Not found in this genome: Gnl (COG3386), GntK (COG3265), GntF (COG1070), CutB (COG1319), GckA (COG2379)
